Carbohydrate-active enzymes of one genome, by CAZy family (locus or protein name [GenBank protein]).
Glycoside Hydrolases (GH) in 111 proteins; GlycosylTransferases (GT) in 252 proteins; Polysaccharide Lyases (PL) in 1 proteins; Auxiliary Activitys (AA) in 14 proteins; Carbohydrate-Binding Modules (CBM) in 45 proteins

GH1
  OKIOD_ LOCUS 9562 [CAG5103494.1]
  OKIOD_ LOCUS 13686 [CAG5110528.1]
  OKIOD_ LOCUS 3927 [CAG5089838.1]
  OKIOD_ LOCUS 4388 (fragment) [CAG5091057.1]
  OKIOD_ LOCUS 5391 [CAG5094746.1]
GH1+GH1+GH1
  OKIOD_ LOCUS 7310 [CAG5098531.1]
GH1+GH1+GH1+GH1+GH1
  OKIOD_ LOCUS 7310 [CAG5098530.1]
GH2
  OKIOD_ LOCUS 294 (fragment) [CAG5077505.1]
GH6
  OKIOD_ LOCUS 1712 [CAG5082550.1]
GH9
  OKIOD_ LOCUS 9433 [CAG5103212.1]
  OKIOD_ LOCUS 11929 (fragment) [CAG5107137.1]
  OKIOD_ LOCUS 12392 [CAG5108090.1]
  OKIOD_ LOCUS 12392 [CAG5108088.1]
  OKIOD_ LOCUS 11759 [CAG5106773.1]
  OKIOD_ LOCUS 12665 (fragment) [CAG5108665.1]
  OKIOD_ LOCUS 12665 (fragment) [CAG5108667.1]
  OKIOD_ LOCUS 12347 [CAG5107984.1]
  OKIOD_ LOCUS 11897 (fragment) [CAG5107072.1]
  OKIOD_ LOCUS 5150 [CAG5094477.1]
  OKIOD_ LOCUS 5850 [CAG5095683.1]
  OKIOD_ LOCUS 7384 [CAG5098615.1]
  OKIOD_ LOCUS 8474 (fragment) [CAG5100254.1]
  OKIOD_ LOCUS 1104 [CAG5080343.1]
  OKIOD_ LOCUS 1653 [CAG5082319.1]
  OKIOD_ LOCUS 1939 [CAG5083453.1]
  OKIOD_ LOCUS 1846 [CAG5083133.1]
GH9+CBM22+CBM63
  OKIOD_ LOCUS 4520 [CAG5091310.1]
  OKIOD_ LOCUS 4520 [CAG5091308.1]
GH9+GH9
  OKIOD_ LOCUS 16789 [CAG5113934.1]
GH10+GH10+GT10
  OKIOD_ LOCUS 4933 (fragment) [CAG5094236.1]
GH13
  OKIOD_ LOCUS 11696 [CAG5106638.1]
  OKIOD_ LOCUS 12818 (fragment) [CAG5109531.1]
  OKIOD_ LOCUS 12819 (fragment) [CAG5109532.1]
  OKIOD_ LOCUS 7664 [CAG5098939.1]
GH13+GH133
  OKIOD_ LOCUS 14587 [CAG5111520.1]
GH16
  OKIOD_ LOCUS 13722 [CAG5110571.1]
  OKIOD_ LOCUS 14154 [CAG5111053.1]
  OKIOD_ LOCUS 470 [CAG5078142.1]
GH16+GH16
  OKIOD_ LOCUS 7059 [CAG5098252.1]
GH18
  OKIOD_ LOCUS 14424 [CAG5111342.1]
GH18+CBM14
  OKIOD_ LOCUS 13507 [CAG5110330.1]
  OKIOD_ LOCUS 8321 [CAG5099948.1]
  OKIOD_ LOCUS 1287 [CAG5080888.1]
GH20
  OKIOD_ LOCUS 10434 [CAG5104917.1]
  OKIOD_ LOCUS 9640 [CAG5103660.1]
  OKIOD_ LOCUS 12095 [CAG5107453.1]
  OKIOD_ LOCUS 16279 [CAG5113403.1]
  OKIOD_ LOCUS 15607 [CAG5112651.1]
  OKIOD_ LOCUS 15461 [CAG5112484.1]
  OKIOD_ LOCUS 16212 [CAG5113336.1]
  OKIOD_ LOCUS 3681 [CAG5089200.1]
  OKIOD_ LOCUS 3192 [CAG5087785.1]
  OKIOD_ LOCUS 307 [CAG5077543.1]
  OKIOD_ LOCUS 523 [CAG5078356.1]
GH23
  OKIOD_ LOCUS 14534 [CAG5111462.1]
  OKIOD_ LOCUS 428 [CAG5078013.1]
GH27
  OKIOD_ LOCUS 7847 [CAG5099142.1]
GH28
  OKIOD_ LOCUS 16040 (fragment) [CAG5113135.1]
GH29
  OKIOD_ LOCUS 1920 [CAG5083375.1]
GH30
  OKIOD_ LOCUS 16543 [CAG5113688.1]
GH31
  OKIOD_ LOCUS 8975 [CAG5102245.1]
  OKIOD_ LOCUS 13382 [CAG5110190.1]
  OKIOD_ LOCUS 1256 [CAG5080747.1]
  OKIOD_ LOCUS 2617 [CAG5085949.1]
  OKIOD_ LOCUS 2028 [CAG5083812.1]
  OKIOD_ LOCUS 1443 [CAG5081470.1]
  OKIOD_ LOCUS 2801 [CAG5086521.1]
GH31+GH31
  OKIOD_ LOCUS 1892 [CAG5083282.1]
GH31+GT7
  OKIOD_ LOCUS 9182 (fragment) [CAG5102679.1]
GH35
  OKIOD_ LOCUS 5645 [CAG5095222.1]
  OKIOD_ LOCUS 4265 [CAG5090742.1]
  OKIOD_ LOCUS 3553 [CAG5088863.1]
  OKIOD_ LOCUS 7671 [CAG5098947.1]
  OKIOD_ LOCUS 719 [CAG5079079.1]
GH37
  OKIOD_ LOCUS 2030 [CAG5083822.1]
GH38
  OKIOD_ LOCUS 16854 [CAG5114004.1]
  OKIOD_ LOCUS 5562 (fragment) [CAG5095043.1]
  OKIOD_ LOCUS 6145 (fragment) [CAG5096373.1]
  OKIOD_ LOCUS 6146 (fragment) [CAG5096375.1]
GH47
  OKIOD_ LOCUS 9095 [CAG5102497.1]
  OKIOD_ LOCUS 5358 [CAG5094711.1]
  OKIOD_ LOCUS 8453 [CAG5100212.1]
  OKIOD_ LOCUS 7891 [CAG5099194.1]
  OKIOD_ LOCUS 2879 [CAG5086693.1]
  OKIOD_ LOCUS 2983 (fragment) [CAG5086971.1]
GH63
  OKIOD_ LOCUS 4434 [CAG5091136.1]
GH79
  OKIOD_ LOCUS 1224 [CAG5080627.1]
  OKIOD_ LOCUS 198 [CAG5077150.1]
  OKIOD_ LOCUS 1308 (fragment) [CAG5080955.1]
  OKIOD_ LOCUS 2544 (fragment) [CAG5085735.1]
GH84
  OKIOD_ LOCUS 7965 (fragment) [CAG5099281.1]
  OKIOD_ LOCUS 7965 (fragment) [CAG5099282.1]
GH85
  OKIOD_ LOCUS 2976 [CAG5086954.1]
GH99
  OKIOD_ LOCUS 7363 [CAG5098592.1]
GH128
  OKIOD_ LOCUS 9407 [CAG5103154.1]
  OKIOD_ LOCUS 13029 (fragment) [CAG5109774.1]
GHnc
  OKIOD_ LOCUS 12039 (fragment) [CAG5107345.1]
GT1
  OKIOD_ LOCUS 6389 (fragment) [CAG5096890.1]
  OKIOD_ LOCUS 6388 (fragment) [CAG5096888.1]
  OKIOD_ LOCUS 6330 (fragment) [CAG5096772.1]
GT2
  OKIOD_ LOCUS 10317 (fragment) [CAG5104798.1]
  OKIOD_ LOCUS 13026 (fragment) [CAG5109769.1]
  OKIOD_ LOCUS 12343 (fragment) [CAG5107976.1]
  OKIOD_ LOCUS 14196 (fragment) [CAG5111095.1]
  OKIOD_ LOCUS 12031 [CAG5107329.1]
  OKIOD_ LOCUS 5824 (fragment) [CAG5095624.1]
  OKIOD_ LOCUS 5825 [CAG5095626.1]
  OKIOD_ LOCUS 7093 (fragment) [CAG5098292.1]
  OKIOD_ LOCUS 6390 (fragment) [CAG5096892.1]
  OKIOD_ LOCUS 7684 [CAG5098960.1]
  OKIOD_ LOCUS 878 [CAG5079684.1]
  OKIOD_ LOCUS 1811 [CAG5082997.1]
  OKIOD_ LOCUS 1234 [CAG5080657.1]
GT2+GH6
  OKIOD_ LOCUS 12340 [CAG5107970.1]
  OKIOD_ LOCUS 3276 (fragment) [CAG5088061.1]
GT3
  OKIOD_ LOCUS 2511 [CAG5085644.1]
GT4
  OKIOD_ LOCUS 14512 [CAG5111436.1]
  OKIOD_ LOCUS 16369 (fragment) [CAG5113500.1]
  OKIOD_ LOCUS 3412 [CAG5088466.1]
GT4+GH47
  OKIOD_ LOCUS 1602 [CAG5082152.1]
GT7
  OKIOD_ LOCUS 8821 (fragment) [CAG5101905.1]
  OKIOD_ LOCUS 9101 [CAG5102509.1]
  OKIOD_ LOCUS 9101 [CAG5102511.1]
  OKIOD_ LOCUS 9671 [CAG5103722.1]
  OKIOD_ LOCUS 8821 (fragment) [CAG5101909.1]
  OKIOD_ LOCUS 8821 (fragment) [CAG5101907.1]
  OKIOD_ LOCUS 13343 [CAG5110146.1]
  OKIOD_ LOCUS 13356 [CAG5110162.1]
  OKIOD_ LOCUS 15146 [CAG5112130.1]
  OKIOD_ LOCUS 15546 [CAG5112583.1]
  OKIOD_ LOCUS 16527 [CAG5113672.1]
  OKIOD_ LOCUS 4149 (fragment) [CAG5090413.1]
  OKIOD_ LOCUS 5799 [CAG5095562.1]
  OKIOD_ LOCUS 3881 [CAG5089719.1]
  OKIOD_ LOCUS 7053 [CAG5098244.1]
  OKIOD_ LOCUS 1364 [CAG5081176.1]
  OKIOD_ LOCUS 451 [CAG5078078.1]
  OKIOD_ LOCUS 1362 (fragment) [CAG5081168.1]
  OKIOD_ LOCUS 3059 [CAG5087263.1]
GT8
  OKIOD_ LOCUS 13265 (fragment) [CAG5110051.1]
  OKIOD_ LOCUS 13074 (fragment) [CAG5109826.1]
  OKIOD_ LOCUS 4039 (fragment) [CAG5090158.1]
  OKIOD_ LOCUS 5552 (fragment) [CAG5095023.1]
  OKIOD_ LOCUS 4039 [CAG5090160.1]
  OKIOD_ LOCUS 3376 [CAG5088366.1]
GT10
  OKIOD_ LOCUS 10322 (fragment) [CAG5104803.1]
  OKIOD_ LOCUS 9459 (fragment) [CAG5103270.1]
  OKIOD_ LOCUS 14225 [CAG5111126.1]
  OKIOD_ LOCUS 13666 (fragment) [CAG5110502.1]
  OKIOD_ LOCUS 13437 [CAG5110256.1]
  OKIOD_ LOCUS 12991 (fragment) [CAG5109724.1]
  OKIOD_ LOCUS 14029 (fragment) [CAG5110917.1]
  OKIOD_ LOCUS 15005 [CAG5111975.1]
  OKIOD_ LOCUS 181 [CAG5077064.1]
  OKIOD_ LOCUS 6393 (fragment) [CAG5096898.1]
  OKIOD_ LOCUS 464 [CAG5078121.1]
  OKIOD_ LOCUS 2128 (fragment) [CAG5084176.1]
  OKIOD_ LOCUS 2127 (fragment) [CAG5084172.1]
  OKIOD_ LOCUS 2968 [CAG5086938.1]
GT12
  OKIOD_ LOCUS 10353 (fragment) [CAG5104836.1]
  OKIOD_ LOCUS 10886 [CAG5105428.1]
  OKIOD_ LOCUS 9349 [CAG5103038.1]
  OKIOD_ LOCUS 13533 [CAG5110357.1]
  OKIOD_ LOCUS 13650 [CAG5110486.1]
  OKIOD_ LOCUS 12952 [CAG5109673.1]
  OKIOD_ LOCUS 12951 [CAG5109672.1]
  OKIOD_ LOCUS 176 [CAG5077043.1]
  OKIOD_ LOCUS 15077 [CAG5112056.1]
  OKIOD_ LOCUS 15932 [CAG5113016.1]
  OKIOD_ LOCUS 15175 [CAG5112167.1]
  OKIOD_ LOCUS 2 (fragment) [CAG5076372.1]
  OKIOD_ LOCUS 3716 [CAG5089286.1]
  OKIOD_ LOCUS 3716 [CAG5089280.1]
  OKIOD_ LOCUS 6143 [CAG5096369.1]
  OKIOD_ LOCUS 1046 [CAG5080152.1]
  OKIOD_ LOCUS 475 [CAG5078161.1]
GT13
  OKIOD_ LOCUS 3524 [CAG5088772.1]
  OKIOD_ LOCUS 3801 (fragment) [CAG5089517.1]
  OKIOD_ LOCUS 5657 [CAG5095245.1]
  OKIOD_ LOCUS 3822 (fragment) [CAG5089563.1]
GT14
  OKIOD_ LOCUS 10310 (fragment) [CAG5104791.1]
  OKIOD_ LOCUS 9682 [CAG5103746.1]
  OKIOD_ LOCUS 8768 (fragment) [CAG5101797.1]
  OKIOD_ LOCUS 13695 [CAG5110539.1]
  OKIOD_ LOCUS 4155 (fragment) [CAG5090431.1]
  OKIOD_ LOCUS 5266 (fragment) [CAG5094610.1]
  OKIOD_ LOCUS 5265 [CAG5094609.1]
  OKIOD_ LOCUS 974 [CAG5079911.1]
  OKIOD_ LOCUS 912 (fragment) [CAG5079754.1]
  OKIOD_ LOCUS 1983 (fragment) [CAG5083635.1]
  OKIOD_ LOCUS 914 [CAG5079758.1]
  OKIOD_ LOCUS 1982 (fragment) [CAG5083631.1]
GT16
  OKIOD_ LOCUS 4088 [CAG5090261.1]
  OKIOD_ LOCUS 5464 [CAG5094839.1]
  OKIOD_ LOCUS 1675 [CAG5082400.1]
GT18
  OKIOD_ LOCUS 15411 [CAG5112430.1]
  OKIOD_ LOCUS 7331 (fragment) [CAG5098557.1]
GT21
  OKIOD_ LOCUS 11310 [CAG5105894.1]
GT22
  OKIOD_ LOCUS 4136 (fragment) [CAG5090378.1]
  OKIOD_ LOCUS 4862 [CAG5094163.1]
GT24
  OKIOD_ LOCUS 3885 (fragment) [CAG5089727.1]
GT25
  OKIOD_ LOCUS 2639 [CAG5086001.1]
GT27
  OKIOD_ LOCUS 10080 [CAG5104537.1]
  OKIOD_ LOCUS 12122 [CAG5107500.1]
  OKIOD_ LOCUS 15860 [CAG5112931.1]
  OKIOD_ LOCUS 15860 [CAG5112932.1]
  OKIOD_ LOCUS 5240 [CAG5094582.1]
  OKIOD_ LOCUS 3634 (fragment) [CAG5089078.1]
  OKIOD_ LOCUS 4128 [CAG5090358.1]
  OKIOD_ LOCUS 4914 (fragment) [CAG5094216.1]
GT27+CBM13
  OKIOD_ LOCUS 9953 [CAG5104305.1]
  OKIOD_ LOCUS 12614 [CAG5108549.1]
  OKIOD_ LOCUS 12613 [CAG5108547.1]
  OKIOD_ LOCUS 12104 [CAG5107464.1]
  OKIOD_ LOCUS 14631 [CAG5111572.1]
  OKIOD_ LOCUS 14631 [CAG5111571.1]
  OKIOD_ LOCUS 5239 [CAG5094581.1]
  OKIOD_ LOCUS 5239 [CAG5094580.1]
  OKIOD_ LOCUS 6295 [CAG5096693.1]
GT31
  OKIOD_ LOCUS 9359 (fragment) [CAG5103058.1]
  OKIOD_ LOCUS 10687 [CAG5105206.1]
  OKIOD_ LOCUS 8769 (fragment) [CAG5101799.1]
  OKIOD_ LOCUS 9357 (fragment) [CAG5103054.1]
  OKIOD_ LOCUS 9401 (fragment) [CAG5103142.1]
  OKIOD_ LOCUS 9183 (fragment) [CAG5102681.1]
  OKIOD_ LOCUS 10618 [CAG5105122.1]
  OKIOD_ LOCUS 9358 (fragment) [CAG5103056.1]
  OKIOD_ LOCUS 9227 (fragment) [CAG5102779.1]
  OKIOD_ LOCUS 9942 [CAG5104281.1]
  OKIOD_ LOCUS 9364 [CAG5103068.1]
  OKIOD_ LOCUS 9397 (fragment) [CAG5103134.1]
  OKIOD_ LOCUS 13464 (fragment) [CAG5110284.1]
  OKIOD_ LOCUS 12145 [CAG5107548.1]
  OKIOD_ LOCUS 12742 [CAG5109442.1]
  OKIOD_ LOCUS 12646 [CAG5108627.1]
  OKIOD_ LOCUS 11772 [CAG5106805.1]
  OKIOD_ LOCUS 12647 [CAG5108629.1]
  OKIOD_ LOCUS 12205 [CAG5107680.1]
  OKIOD_ LOCUS 13960 [CAG5110839.1]
  OKIOD_ LOCUS 14411 [CAG5111326.1]
  OKIOD_ LOCUS 13424 (fragment) [CAG5110240.1]
  OKIOD_ LOCUS 14229 (fragment) [CAG5111130.1]
  OKIOD_ LOCUS 13737 (fragment) [CAG5110586.1]
  OKIOD_ LOCUS 15522 [CAG5112558.1]
  OKIOD_ LOCUS 15145 (fragment) [CAG5112129.1]
  OKIOD_ LOCUS 15465 [CAG5112488.1]
  OKIOD_ LOCUS 14753 (fragment) [CAG5111710.1]
  OKIOD_ LOCUS 16528 (fragment) [CAG5113673.1]
  OKIOD_ LOCUS 16347 [CAG5113475.1]
  OKIOD_ LOCUS 3869 [CAG5089695.1]
  OKIOD_ LOCUS 5105 (fragment) [CAG5094428.1]
  OKIOD_ LOCUS 4280 (fragment) [CAG5090793.1]
  OKIOD_ LOCUS 5540 (fragment) [CAG5094999.1]
  OKIOD_ LOCUS 4244 (fragment) [CAG5090685.1]
  OKIOD_ LOCUS 5337 [CAG5094687.1]
  OKIOD_ LOCUS 4280 [CAG5090796.1]
  OKIOD_ LOCUS 3941 [CAG5089866.1]
  OKIOD_ LOCUS 5326 (fragment) [CAG5094676.1]
  OKIOD_ LOCUS 8188 [CAG5099676.1]
  OKIOD_ LOCUS 7052 [CAG5098243.1]
  OKIOD_ LOCUS 6971 [CAG5098153.1]
  OKIOD_ LOCUS 6793 [CAG5097794.1]
  OKIOD_ LOCUS 7467 [CAG5098713.1]
  OKIOD_ LOCUS 7052 [CAG5098242.1]
  OKIOD_ LOCUS 1605 [CAG5082164.1]
  OKIOD_ LOCUS 1451 [CAG5081503.1]
  OKIOD_ LOCUS 1361 (fragment) [CAG5081165.1]
  OKIOD_ LOCUS 617 [CAG5078692.1]
  OKIOD_ LOCUS 711 [CAG5079035.1]
  OKIOD_ LOCUS 431 [CAG5078022.1]
  OKIOD_ LOCUS 2906 (fragment) [CAG5086777.1]
  OKIOD_ LOCUS 2811 (fragment) [CAG5086545.1]
  OKIOD_ LOCUS 1502 [CAG5081712.1]
  OKIOD_ LOCUS 1663 [CAG5082357.1]
  OKIOD_ LOCUS 1363 [CAG5081172.1]
GT31+CBM18
  OKIOD_ LOCUS 2873 [CAG5086679.1]
  OKIOD_ LOCUS 2972 [CAG5086946.1]
GT31+GT31
  OKIOD_ LOCUS 193 (fragment) [CAG5077130.1]
GT31+GT7
  OKIOD_ LOCUS 13756 (fragment) [CAG5110607.1]
  OKIOD_ LOCUS 13376 (fragment) [CAG5110184.1]
  OKIOD_ LOCUS 14524 (fragment) [CAG5111449.1]
  OKIOD_ LOCUS 15271 [CAG5112276.1]
  OKIOD_ LOCUS 16077 (fragment) [CAG5113181.1]
  OKIOD_ LOCUS 15271 [CAG5112275.1]
  OKIOD_ LOCUS 15271 [CAG5112274.1]
  OKIOD_ LOCUS 3287 [CAG5088097.1]
  OKIOD_ LOCUS 717 [CAG5079071.1]
GT33
  OKIOD_ LOCUS 3228 (fragment) [CAG5087921.1]
GT35
  OKIOD_ LOCUS 12693 [CAG5108733.1]
  OKIOD_ LOCUS 7490 [CAG5098738.1]
GT41
  OKIOD_ LOCUS 11012 [CAG5105570.1]
GT43
  OKIOD_ LOCUS 3129 [CAG5087554.1]
GT47+GT64
  OKIOD_ LOCUS 14829 [CAG5111790.1]
  OKIOD_ LOCUS 16089 [CAG5113196.1]
  OKIOD_ LOCUS 338 [CAG5077658.1]
GT49
  OKIOD_ LOCUS 14576 [CAG5111509.1]
  OKIOD_ LOCUS 15219 (fragment) [CAG5112212.1]
  OKIOD_ LOCUS 57 (fragment) [CAG5076596.1]
  OKIOD_ LOCUS 15338 (fragment) [CAG5112348.1]
  OKIOD_ LOCUS 5127 [CAG5094453.1]
  OKIOD_ LOCUS 5127 [CAG5094452.1]
  OKIOD_ LOCUS 5543 (fragment) [CAG5095005.1]
  OKIOD_ LOCUS 8003 [CAG5099322.1]
  OKIOD_ LOCUS 6951 (fragment) [CAG5098128.1]
GT50
  OKIOD_ LOCUS 16785 (fragment) [CAG5113930.1]
GT54
  OKIOD_ LOCUS 10306 [CAG5104787.1]
  OKIOD_ LOCUS 9987 [CAG5104375.1]
  OKIOD_ LOCUS 10261 (fragment) [CAG5104739.1]
  OKIOD_ LOCUS 10260 [CAG5104738.1]
GT54+CBM94
  OKIOD_ LOCUS 8119 (fragment) [CAG5099516.1]
GT57
  OKIOD_ LOCUS 2860 [CAG5086653.1]
GT57+GH2
  OKIOD_ LOCUS 295 (fragment) [CAG5077508.1]
GT58
  OKIOD_ LOCUS 3040 (fragment) [CAG5087206.1]
GT59
  OKIOD_ LOCUS 13802 (fragment) [CAG5110657.1]
GT65
  OKIOD_ LOCUS 16263 (fragment) [CAG5113387.1]
GT66
  OKIOD_ LOCUS 16857 [CAG5114007.1]
  OKIOD_ LOCUS 15273 (fragment) [CAG5112278.1]
  OKIOD_ LOCUS 5030 (fragment) [CAG5094346.1]
  OKIOD_ LOCUS 7922 [CAG5099231.1]
GT68
  OKIOD_ LOCUS 6323 (fragment) [CAG5096758.1]
GT76
  OKIOD_ LOCUS 15129 (fragment) [CAG5112111.1]
GT90
  OKIOD_ LOCUS 10153 (fragment) [CAG5104613.1]
GT98
  OKIOD_ LOCUS 16810 (fragment) [CAG5113957.1]
  OKIOD_ LOCUS 16870 [CAG5114023.1]
  OKIOD_ LOCUS 16811 (fragment) [CAG5113958.1]
GT105
  OKIOD_ LOCUS 12794 [CAG5109501.1]
  OKIOD_ LOCUS 5177 [CAG5094505.1]
GT117
  OKIOD_LOCUS5881 (fragment) [CAG5095759.1]
GT139
  OKIOD_ LOCUS 10075 [CAG5104532.1]
  OKIOD_ LOCUS 17001 (fragment) [CAG5114168.1]
GTnc
  OKIOD_ LOCUS 11498 [CAG5106196.1]
  OKIOD_ LOCUS 11090 [CAG5105651.1]
  OKIOD_ LOCUS 3603 [CAG5089002.1]
  OKIOD_ LOCUS 7970 [CAG5099287.1]
  OKIOD_ LOCUS 539 [CAG5078424.1]
PL14+PL14
  OKIOD_ LOCUS 154 [CAG5076953.1]
AA1
  OKIOD_ LOCUS 13813 (fragment) [CAG5110670.1]
  OKIOD_ LOCUS 12748 (fragment) [CAG5109449.1]
  OKIOD_ LOCUS 13812 (fragment) [CAG5110669.1]
  OKIOD_ LOCUS 13203 (fragment) [CAG5109977.1]
  OKIOD_ LOCUS 12977 (fragment) [CAG5109708.1]
  OKIOD_ LOCUS 11977 [CAG5107221.1]
  OKIOD_ LOCUS 13204 (fragment) [CAG5109980.1]
AA3
  OKIOD_ LOCUS 3791 [CAG5089487.1]
  OKIOD_ LOCUS 2656 [CAG5086058.1]
AA15+CBM14
  OKIOD_ LOCUS 15414 [CAG5112433.1]
  OKIOD_ LOCUS 15415 [CAG5112434.1]
  OKIOD_ LOCUS 515 [CAG5078316.1]
AA15+CBM14+CBM14+GH18
  OKIOD_ LOCUS 7199 [CAG5098407.1]
AA15+CBM14+CBM14+GH18+GH18
  OKIOD_ LOCUS 9217 [CAG5102757.1]
CBM2+GH9
  OKIOD_ LOCUS 12437 [CAG5108182.1]
CBM2+GH9+GH9
  OKIOD_ LOCUS 9058 [CAG5102421.1]
CBM14
  OKIOD_ LOCUS 13858 [CAG5110719.1]
  OKIOD_ LOCUS 13750 (fragment) [CAG5110601.1]
  OKIOD_ LOCUS 16466 [CAG5113611.1]
CBM14+CBM14
  OKIOD_ LOCUS 16080 [CAG5113186.1]
  OKIOD_ LOCUS 16017 [CAG5113111.1]
CBM14+CBM14+CBM14
  OKIOD_ LOCUS 264 [CAG5077410.1]
CBM14+CBM14+GH18
  OKIOD_ LOCUS 7199 [CAG5098408.1]
CBM21
  OKIOD_ LOCUS 9580 [CAG5103534.1]
  OKIOD_ LOCUS 9580 [CAG5103536.1]
  OKIOD_ LOCUS 9580 [CAG5103538.1]
CBM22+CBMnc+GH10+CBMnc
  OKIOD_ LOCUS 242 [CAG5077333.1]
CBM47
  OKIOD_ LOCUS 16571 (fragment) [CAG5113716.1]
CBM48+GH13
  OKIOD_ LOCUS 2665 [CAG5086089.1]
  OKIOD_ LOCUS 2665 (fragment) [CAG5086092.1]
CBMnc
  OKIOD_ LOCUS 867 [CAG5079655.1]
  OKIOD_ LOCUS 867 [CAG5079658.1]
CBMnc+CBM22+GH10+CBMnc
  OKIOD_ LOCUS 788 [CAG5079342.1]

Together, these records describe Oikopleura dioica.